MapMan bin: Cellular respiration > oxidative phosphorylation > NADH dehydrogenase complex > non-core modules > beta subcomplex > component NDUFB11
Species: Anthoceros agrestis
Database: MapMan bin assignment (PLAZA 5.0)
Identifier: 2.4.1.4.2.9
Parent bin: Cellular respiration > oxidative phosphorylation > NADH dehydrogenase complex > non-core modules > beta subcomplex

Genes assigned to this bin (1):
- AagrBONN_evm.TU.Sc2ySwM_362.1672
